Organism: Cryptosporangium aurantiacum. Proteins placed by automatic annotation (unreviewed entries).

Other members. Genes: SAMN05443668_101636 (A0A1M7IZ57)

Pathway: acetoin degradation (ketone degradation) in Cryptosporangium aurantiacum.
